A KEGG organism pathway
Organism: Sporosarcina ureilytica (Prokaryotes > Bacteria > Bacilli > Sporosarcina)
Derived from the reference map by orthology, which does not show that the pathway is active here.

[Genes]
  BI350_00655: 16S ribosomal RNA [K01977]
  BI350_00715: 16S ribosomal RNA [K01977]
  BI350_00995: 16S ribosomal RNA [K01977]
  BI350_01120: 16S ribosomal RNA [K01977]
  BI350_03080: 16S ribosomal RNA [K01977]
  BI350_03540: 16S ribosomal RNA [K01977]
  BI350_04125: 16S ribosomal RNA [K01977]
  BI350_05180: 16S ribosomal RNA [K01977]
  BI350_07535: 16S ribosomal RNA [K01977]
  BI350_00640: 23S ribosomal RNA [K01980]
  BI350_00710: 23S ribosomal RNA [K01980]
  BI350_00990: 23S ribosomal RNA [K01980]
  BI350_01115: 23S ribosomal RNA [K01980]
  BI350_03085: 23S ribosomal RNA [K01980]
  BI350_03545: 23S ribosomal RNA [K01980]
  BI350_04140: 23S ribosomal RNA [K01980]
  BI350_05185: 23S ribosomal RNA [K01980]
  BI350_07540: 23S ribosomal RNA [K01980]
  rrf (BI350_00635): 5S ribosomal RNA [K01985]
  rrf (BI350_00705): 5S ribosomal RNA [K01985]
  rrf (BI350_00985): 5S ribosomal RNA [K01985]
  rrf (BI350_01110): 5S ribosomal RNA [K01985]
  rrf (BI350_03090): 5S ribosomal RNA [K01985]
  rrf (BI350_03550): 5S ribosomal RNA [K01985]
  rrf (BI350_04145): 5S ribosomal RNA [K01985]
  rrf (BI350_05190): 5S ribosomal RNA [K01985]
  rrf (BI350_07545): 5S ribosomal RNA [K01985]
  BI350_11380: 30S ribosomal protein S1 [K02945]
  BI350_12350: 30S ribosomal protein S2 [K02967]
  BI350_06415: 30S ribosomal protein S4 [K02986]
  BI350_02190: 30S ribosomal protein S5 [K02988]
  BI350_01240: 30S ribosomal protein S6 [K02990]
  BI350_02080: 30S ribosomal protein S7 [K02992]
  BI350_02175: 30S ribosomal protein S8 [K02994]
  BI350_02270: 30S ribosomal protein S9 [K02996]
  BI350_02100: 30S ribosomal protein S10 [K02946]
  BI350_02230: 30S ribosomal protein S11 [K02948]
  BI350_02075: 30S ribosomal protein S12 [K02950]
  BI350_02225: 30S ribosomal protein S13 [K02952]
  rpsN (BI350_02170): 30S ribosomal protein S14 [K02954]
  BI350_12255: 30S ribosomal protein S15 [K02956]
  BI350_12615: 30S ribosomal protein S16 [K02959]
  BI350_02150: 30S ribosomal protein S17 [K02961]
  BI350_01250: 30S ribosomal protein S18 [K02963]
  BI350_02125: 30S ribosomal protein S19 [K02965]
  BI350_10460: 30S ribosomal protein S20 [K02968]
  BI350_10340: 30S ribosomal protein S21 [K02970]
  BI350_02040: 50S ribosomal protein L1 [K02863]
  BI350_02120: 50S ribosomal protein L2 [K02886]
  BI350_02105: 50S ribosomal protein L3 [K02906]
  BI350_02110: 50S ribosomal protein L4 [K02926]
  BI350_02165: 50S ribosomal protein L5 [K02931]
  BI350_02180: 50S ribosomal protein L6 [K02933]
  BI350_02070: ribosomal protein L7Ae-like protein [K07590]
  BI350_01265: 50S ribosomal protein L9 [K02939]
  BI350_02045: 50S ribosomal protein L10 [K02864]
  BI350_02050: 50S ribosomal protein L7/L12 [K02935]
  BI350_02265: 50S ribosomal protein L13 [K02871]
  BI350_02155: 50S ribosomal protein L14 [K02874]
  BI350_02200: 50S ribosomal protein L15 [K02876]
  BI350_02140: 50S ribosomal protein L16 [K02878]
  BI350_02240: 50S ribosomal protein L17 [K02879]
  BI350_02185: 50S ribosomal protein L18 [K02881]
  BI350_12595: 50S ribosomal protein L19 [K02884]
  BI350_06665: 50S ribosomal protein L20 [K02887]
  BI350_08745: 50S ribosomal protein L21 [K02888]
  BI350_02130: 50S ribosomal protein L22 [K02890]
  BI350_02115: 50S ribosomal protein L23 [K02892]
  BI350_02160: 50S ribosomal protein L24 [K02895]
  BI350_00860: 50S ribosomal protein L25/general stress protein Ctc [K02897]
  BI350_08755: 50S ribosomal protein L27 [K02899]
  BI350_12695: 50S ribosomal protein L28 [K02902]
  BI350_02145: 50S ribosomal protein L29 [K02904]
  BI350_02195: 50S ribosomal protein L30 [K02907]
  BI350_15680: 50S ribosomal protein L31 [K02909]
  BI350_12985: 50S ribosomal protein L32 [K02911]
  BI350_10125: 50S ribosomal protein L33 [K02913]
  BI350_01160: 50S ribosomal protein L34 [K02914]
  BI350_06660: 50S ribosomal protein L35 [K02916]
  BI350_02220: 50S ribosomal protein L36 [K02919]

Name of this pathway: Ribosome - Sporosarcina ureilytica
KEGG pathway surl03010
Class: Genetic Information Processing > Translation
